# A6IXN4
Organism: Rattus norvegicus (translated from human by orthology)
Identifier: A6IXN4

Regulation collected from pathway and interaction resources:
E2f4 regulates transcription of A6IXN4 [HTRIdb; PMID 17531812]
Binding partners, no direction known: A6IXN4 [DIP, HINT, IntAct; PMID 26192331]